Organism: Brassica oleracea
Source: MapMan bin assignment (PLAZA 5.0)

Subunit 1 (1):
BolC2t07289H

Subunit 2 (1):
BolC2t10650H

MapMan bin: RNA biosynthesis > DNA-dependent RNA polymerase (Pol) complexes > Pol III catalytic components
Identifier: 15.1.3
Parent bin: RNA biosynthesis > DNA-dependent RNA polymerase (Pol) complexes
Child terms with annotated genes: RNA biosynthesis > DNA-dependent RNA polymerase (Pol) complexes > Pol III catalytic components > subunit 1 (1); RNA biosynthesis > DNA-dependent RNA polymerase (Pol) complexes > Pol III catalytic components > subunit 2 (1)
